A KEGG organism pathway
Organism: Myotis lucifugus (little brown bat) (Eukaryotes > Animals > Mammals > Chiroptera)
The steps and any description are KEGG's general ones. This genome's genes are matched to them by orthology.

Reaction sequence 1 (genes listed for only part of it):
Step 1: 5-Phospho-alpha-D-ribose 1-diphosphate + L-Glutamine => 5-Phosphoribosylamine. 5-Phosphoribosylamine + Diphosphate + L-Glutamate <=> L-Glutamine + 5-Phospho-alpha-D-ribose 1-diphosphate + H2O (R01072, EC 2.4.2.14). Catalysed by amidophosphoribosyltransferase: PPAT (102437604).
Step 2: 5-Phosphoribosylamine => 5'-Phosphoribosylglycinamide. ATP + 5-Phosphoribosylamine + Glycine <=> ADP + Orthophosphate + 5'-Phosphoribosylglycinamide (R04144, EC 6.3.4.13). Catalysed by phosphoribosylamine--glycine ligase / phosphoribosylglycinamide formyltransferase / phosphoribosylformylglycinamidine cyclo-ligase: GART (102424778).
Step 3: 5'-Phosphoribosylglycinamide => 5'-Phosphoribosyl-N-formylglycinamide. 10-Formyltetrahydrofolate + 5'-Phosphoribosylglycinamide <=> Tetrahydrofolate + 5'-Phosphoribosyl-N-formylglycinamide (R04325, EC 2.1.2.2). Catalysed by phosphoribosylamine--glycine ligase / phosphoribosylglycinamide formyltransferase / phosphoribosylformylglycinamidine cyclo-ligase: GART.
Step 4: 5'-Phosphoribosyl-N-formylglycinamide => 2-(Formamido)-N1-(5'-phosphoribosyl)acetamidine. ATP + 5'-Phosphoribosyl-N-formylglycinamide + L-Glutamine + H2O <=> ADP + Orthophosphate + 2-(Formamido)-N1-(5'-phosphoribosyl)acetamidine + L-Glutamate (R04463, EC 6.3.5.3). Catalysed by phosphoribosylformylglycinamidine synthase: PFAS (102437947).
Step 5: 2-(Formamido)-N1-(5'-phosphoribosyl)acetamidine => Aminoimidazole ribotide. ATP + 2-(Formamido)-N1-(5'-phosphoribosyl)acetamidine <=> ADP + Orthophosphate + Aminoimidazole ribotide (R04208, EC 6.3.3.1). Catalysed by phosphoribosylamine--glycine ligase / phosphoribosylglycinamide formyltransferase / phosphoribosylformylglycinamidine cyclo-ligase: GART.
Step 6: Aminoimidazole ribotide => 5-Carboxyamino-1-(5-phospho-D-ribosyl)imidazole. Reaction R07404. No gene is listed for this step.
Step 7: 5-Carboxyamino-1-(5-phospho-D-ribosyl)imidazole <=> 1-(5-Phospho-D-ribosyl)-5-amino-4-imidazolecarboxylate. Reaction R07405. No gene is listed for this step.
- Alternative to steps 6-7: Aminoimidazole ribotide <=> 1-(5-Phospho-D-ribosyl)-5-amino-4-imidazolecarboxylate. 1-(5-Phospho-D-ribosyl)-5-amino-4-imidazolecarboxylate <=> Aminoimidazole ribotide + CO2 (R04209, EC 4.1.1.21). Catalysed by phosphoribosylaminoimidazole carboxylase / phosphoribosylaminoimidazole-succinocarboxamide synthase: PAICS (102437295).
Step 8: 1-(5-Phospho-D-ribosyl)-5-amino-4-imidazolecarboxylate <=> 1-(5'-Phosphoribosyl)-5-amino-4-(N-succinocarboxamide)-imidazole. ATP + 1-(5-Phospho-D-ribosyl)-5-amino-4-imidazolecarboxylate + L-Aspartate <=> ADP + Orthophosphate + 1-(5'-Phosphoribosyl)-5-amino-4-(N-succinocarboxamide)-imidazole (R04591, EC 6.3.2.6). Catalysed by phosphoribosylaminoimidazole carboxylase / phosphoribosylaminoimidazole-succinocarboxamide synthase: PAICS.
Step 9: 1-(5'-Phosphoribosyl)-5-amino-4-(N-succinocarboxamide)-imidazole <=> 1-(5'-Phosphoribosyl)-5-amino-4-imidazolecarboxamide. 1-(5'-Phosphoribosyl)-5-amino-4-(N-succinocarboxamide)-imidazole <=> Fumarate + 1-(5'-Phosphoribosyl)-5-amino-4-imidazolecarboxamide (R04559, EC 4.3.2.2). Catalysed by adenylosuccinate lyase: ADSL (102433913).
Step 10: 1-(5'-Phosphoribosyl)-5-amino-4-imidazolecarboxamide => 1-(5'-Phosphoribosyl)-5-formamido-4-imidazolecarboxamide. 10-Formyltetrahydrofolate + 1-(5'-Phosphoribosyl)-5-amino-4-imidazolecarboxamide <=> Tetrahydrofolate + 1-(5'-Phosphoribosyl)-5-formamido-4-imidazolecarboxamide (R04560, EC 2.1.2.3). Catalysed by phosphoribosylaminoimidazolecarboxamide formyltransferase / IMP cyclohydrolase: ATIC (102439913).
Step 11: 1-(5'-Phosphoribosyl)-5-formamido-4-imidazolecarboxamide <=> IMP. IMP + H2O <=> 1-(5'-Phosphoribosyl)-5-formamido-4-imidazolecarboxamide (R01127, EC 3.5.4.10). Catalysed by phosphoribosylaminoimidazolecarboxamide formyltransferase / IMP cyclohydrolase: ATIC.

Reaction sequence 2:
Step 1: AMP => IMP. AMP + H2O <=> IMP + Ammonia (R00181, EC 3.5.4.6). Catalysed by AMP deaminase: AMPD1 (102431067), AMPD3 (102440284).
Step 2: IMP => Inosine. IMP + H2O <=> Inosine + Orthophosphate (R01126, EC 3.1.3.5). Catalysed by 5'-nucleotidase: NT5C2 (102419112), 102427533, NT5C (102428652), 102430318, NT5C1A (102438549); 5'-nucleotidase: NT5E (102434837).
Step 3: From the substrate of step 1: AMP => Adenosine. AMP + H2O <=> Adenosine + Orthophosphate (R00183, EC 3.1.3.5). Catalysed by 5'-nucleotidase: NT5C2, 102427533, NT5C, 102430318, NT5C1A; 5'-nucleotidase: NT5E.
Step 4: Adenosine => Inosine. Adenosine + H2O <=> Inosine + Ammonia (R01560, EC 3.5.4.4). Catalysed by adenosine deaminase: ADA (102431790); purine-nucleoside/S-methyl-5'-thioadenosine phosphorylase / adenosine deaminase: LACC1 (102428842); adenosine deaminase CECR1: ADA2 (102425830).
Step 5: Inosine <=> Hypoxanthine. Inosine + Orthophosphate <=> Hypoxanthine + alpha-D-Ribose 1-phosphate (R01863, EC 2.4.2.1). Catalysed by purine-nucleoside phosphorylase: PNP (102422263); purine-nucleoside/S-methyl-5'-thioadenosine phosphorylase / adenosine deaminase: LACC1.
Step 6: Hypoxanthine => Xanthine. Hypoxanthine + NAD+ + H2O <=> Xanthine + NADH + H+ (R01768, EC 1.17.1.4). Catalysed by xanthine dehydrogenase/oxidase: XDH (102441222). Alternatively: Hypoxanthine + Oxygen + H2O <=> Xanthine + Hydrogen peroxide (R01769, EC 1.17.3.2). Catalysed by xanthine dehydrogenase/oxidase: XDH.
Step 7: Xanthine => Urate. Xanthine + NAD+ + H2O <=> Urate + NADH + H+ (R02103, EC 1.17.1.4). Catalysed by xanthine dehydrogenase/oxidase: XDH. Alternatively: Xanthine + H2O + Oxygen <=> Urate + Hydrogen peroxide (R02107, EC 1.17.3.2). Catalysed by xanthine dehydrogenase/oxidase: XDH.

Reaction sequence 3:
Step 1: IMP => N6-(1,2-Dicarboxyethyl)-AMP. GTP + IMP + L-Aspartate <=> GDP + Orthophosphate + N6-(1,2-Dicarboxyethyl)-AMP (R01135, EC 6.3.4.4). Catalysed by adenylosuccinate synthase: ADSS2 (102426354).
Step 2: N6-(1,2-Dicarboxyethyl)-AMP => AMP. N6-(1,2-Dicarboxyethyl)-AMP <=> Fumarate + AMP (R01083, EC 4.3.2.2). Catalysed by adenylosuccinate lyase: ADSL.
Step 3: AMP <=> ADP. ATP + AMP <=> 2 ADP (R00127, EC 2.7.4.3). Catalysed by adenylate kinase: 102417350, AK1 (102417452), AK2 (102420674), AK7 (102423114), AK5 (102423359), 102439111, AK4 (102442979); adenylate kinase: AK6 (106694321); adenylate/nucleoside-diphosphate kinase: 102426895, AK9 (102443033). Alternatively: Nucleoside triphosphate + AMP <=> NDP + ADP (R00333, EC 2.7.4.10). Catalysed by nucleoside-triphosphate--adenylate kinase: AK3 (102418681).
Step 4: ADP <=> ATP. ATP + NDP <=> ADP + Nucleoside triphosphate (R00331, EC 2.7.4.6). Catalysed by nucleoside-diphosphate kinase: NME4 (102420296), 102421724, NME7 (102428823), 102433716, NME3 (102441047), 106699533; adenylate/nucleoside-diphosphate kinase: 102426895, AK9.

Reaction sequence 4:
Step 1: IMP => Xanthosine 5'-phosphate. IMP + NAD+ + H2O <=> Xanthosine 5'-phosphate + NADH + H+ (R01130, EC 1.1.1.205). Catalysed by IMP dehydrogenase: IMPDH1 (102433130), IMPDH2 (102435303).
Step 2: Xanthosine 5'-phosphate => GMP. ATP + Xanthosine 5'-phosphate + Ammonia <=> AMP + Diphosphate + GMP (R01230, EC 6.3.5.2). Catalysed by GMP synthase (glutamine-hydrolysing): GMPS (102438313). Alternatively: ATP + Xanthosine 5'-phosphate + L-Glutamine + H2O <=> AMP + Diphosphate + GMP + L-Glutamate (R01231, EC 6.3.5.2). Catalysed by GMP synthase (glutamine-hydrolysing): GMPS.
Step 3: GMP <=> GDP. ATP + GMP <=> ADP + GDP (R00332, EC 2.7.4.8). Catalysed by guanylate kinase: GUK1 (102426530).
Step 4: GDP <=> GTP. ATP + GDP <=> ADP + GTP (R00330, EC 2.7.4.6). Catalysed by nucleoside-diphosphate kinase: NME4, 102421724, NME7, 102433716, NME3, 106699533; adenylate/nucleoside-diphosphate kinase: 102426895, AK9.

Reaction sequence 5:
Step 1: GMP => Guanosine. GMP + H2O <=> Guanosine + Orthophosphate (R01227, EC 3.1.3.5). Catalysed by 5'-nucleotidase: NT5C2, 102427533, NT5C, 102430318, NT5C1A; 5'-nucleotidase: NT5E.
Step 2: Guanosine <=> Guanine. Guanosine + Orthophosphate <=> Guanine + alpha-D-Ribose 1-phosphate (R02147, EC 2.4.2.1). Catalysed by purine-nucleoside phosphorylase: PNP; purine-nucleoside/S-methyl-5'-thioadenosine phosphorylase / adenosine deaminase: LACC1.
Step 3: Guanine => Xanthine. Guanine + H2O <=> Xanthine + Ammonia (R01676, EC 3.5.4.3). Catalysed by guanine deaminase: GDA (102418000).
Step 4: Xanthine => Urate. Reaction R02103 (XDH), as in step 7 of reaction sequence 2. Alternatively: Reaction R02107 (XDH), as in step 7 of reaction sequence 2.

Reaction sequence 6:
Step 1: ADP => dADP. dADP + Thioredoxin disulfide + H2O <=> Thioredoxin + ADP (R02017, EC 1.17.4.1). Catalysed by ribonucleoside-diphosphate reductase subunit M1: RRM1 (102423105); ribonucleoside-diphosphate reductase subunit M2: RRM2B (102418042), RRM2 (102426860).
Step 2: dADP <=> dATP. ATP + dADP <=> ADP + dATP (R01137, EC 2.7.4.6). Catalysed by nucleoside-diphosphate kinase: NME4, 102421724, NME7, 102433716, NME3, 106699533; adenylate/nucleoside-diphosphate kinase: 102426895, AK9.
Step 3: New starting compound: GDP => dGDP. dGDP + Thioredoxin disulfide + H2O <=> GDP + Thioredoxin (R02019, EC 1.17.4.1). Catalysed by ribonucleoside-diphosphate reductase subunit M1: RRM1; ribonucleoside-diphosphate reductase subunit M2: RRM2B, RRM2.
Step 4: dGDP <=> dGTP. ATP + dGDP <=> ADP + dGTP (R01857, EC 2.7.4.6). Catalysed by nucleoside-diphosphate kinase: NME4, 102421724, NME7, 102433716, NME3, 106699533; adenylate/nucleoside-diphosphate kinase: 102426895, AK9.
Step 5: New starting compound: CDP => dCDP. dCDP + Thioredoxin disulfide + H2O <=> Thioredoxin + CDP (R02024, EC 1.17.4.1). Catalysed by ribonucleoside-diphosphate reductase subunit M1: RRM1; ribonucleoside-diphosphate reductase subunit M2: RRM2B, RRM2.
Step 6: dCDP => dCTP. ATP + dCDP <=> ADP + dCTP (R02326, EC 2.7.4.6). Catalysed by nucleoside-diphosphate kinase: NME4, 102421724, NME7, 102433716, NME3, 106699533; adenylate/nucleoside-diphosphate kinase: 102426895, AK9.
Step 7: New starting compound: UDP => dUDP. dUDP + Thioredoxin disulfide + H2O <=> Thioredoxin + UDP (R02018, EC 1.17.4.1). Catalysed by ribonucleoside-diphosphate reductase subunit M1: RRM1; ribonucleoside-diphosphate reductase subunit M2: RRM2B, RRM2.
Step 8: dUDP => dUTP. ATP + dUDP <=> ADP + dUTP (R02331, EC 2.7.4.6). Catalysed by nucleoside-diphosphate kinase: NME4, 102421724, NME7, 102433716, NME3, 106699533; adenylate/nucleoside-diphosphate kinase: 102426895, AK9.

Reaction sequence 7 (genes listed for only part of it):
Step 1: Xanthine => Urate. Reaction R02103 (XDH), as in step 7 of reaction sequence 2. Alternatively: Reaction R02107 (XDH), as in step 7 of reaction sequence 2.
Step 2: Urate => 5-Hydroxyisourate. Urate + Oxygen + H2O <=> 5-Hydroxyisourate + Hydrogen peroxide (R02106, EC 1.7.3.3). Catalysed by urate oxidase: 102440467.
Step 3: 5-Hydroxyisourate => 5-Hydroxy-2-oxo-4-ureido-2,5-dihydro-1H-imidazole-5-carboxylate. 5-Hydroxyisourate + H2O <=> 5-Hydroxy-2-oxo-4-ureido-2,5-dihydro-1H-imidazole-5-carboxylate (R06601, EC 3.5.2.17). Catalysed by 5-hydroxyisourate hydrolase: 102433439.
Step 4: 5-Hydroxy-2-oxo-4-ureido-2,5-dihydro-1H-imidazole-5-carboxylate => (S)-Allantoin. 5-Hydroxy-2-oxo-4-ureido-2,5-dihydro-1H-imidazole-5-carboxylate <=> (S)-Allantoin + CO2 (R06604, EC 4.1.1.97). Catalysed by 2-oxo-4-hydroxy-4-carboxy-5-ureidoimidazoline decarboxylase: URAD (102443229).
Step 5: (S)-Allantoin <=> Allantoate. Reaction R02425. No gene is listed for this step.
Step 6: Allantoate <=> Urea. Allantoate + H2O <=> (S)-Ureidoglycolate + Urea (R02422, EC 3.5.3.4). Catalysed by allantoicase: ALLC (102417397).

Further reactions:
- D-Ribose 5-phosphate => 5-Phospho-alpha-D-ribose 1-diphosphate. ATP + D-Ribose 5-phosphate <=> AMP + 5-Phospho-alpha-D-ribose 1-diphosphate (R01049, EC 2.7.6.1). Catalysed by ribose-phosphate pyrophosphokinase: 102424322, PRPS1 (102424552), 102437276.
- 1-(5'-Phosphoribosyl)-5-amino-4-imidazolecarboxamide <=> 5-Amino-4-imidazolecarboxyamide. 1-(5'-Phosphoribosyl)-5-amino-4-imidazolecarboxamide + Diphosphate <=> 5-Amino-4-imidazolecarboxyamide + 5-Phospho-alpha-D-ribose 1-diphosphate (R04378, EC 2.4.2.7). Catalysed by adenine phosphoribosyltransferase: APRT (102428091).
- Hypoxanthine => IMP. IMP + Diphosphate <=> Hypoxanthine + 5-Phospho-alpha-D-ribose 1-diphosphate (R01132, EC 2.4.2.8). Catalysed by hypoxanthine phosphoribosyltransferase: HPRT1 (102441052).
- Adenine <=> Deoxyadenosine. Deoxyadenosine + Orthophosphate <=> Adenine + 2-Deoxy-D-ribose 1-phosphate (R02557, EC 2.4.2.1). Catalysed by purine-nucleoside phosphorylase: PNP.
- Deoxyadenosine => dAMP. ATP + Deoxyadenosine <=> ADP + dAMP (R02089, EC 2.7.1.76). Catalysed by deoxycitidine/deoxyadenosine/deoxyguanosine kinase: DCK (102435442).
- dAMP <=> dADP. ATP + dAMP <=> ADP + dADP (R01547, EC 2.7.4.3). Catalysed by adenylate kinase: 102417350, AK1, AK2, AK7, AK5, 102439111, AK4; adenylate kinase: AK6; adenylate/nucleoside-diphosphate kinase: 102426895, AK9.
- dAMP <=> Deoxyadenosine. dAMP + H2O <=> Deoxyadenosine + Orthophosphate (R02088, EC 3.1.3.5, 3.1.3.89). Catalysed by 5'-nucleotidase: NT5C2, 102427533, NT5C, 102430318, NT5C1A; 5'-deoxynucleotidase: HDDC2 (102434284); 5'-nucleotidase: NT5E.
- Deoxyadenosine => Deoxyinosine. Deoxyadenosine + H2O <=> Deoxyinosine + Ammonia (R02556, EC 3.5.4.4). Catalysed by adenosine deaminase: ADA; adenosine deaminase CECR1: ADA2.
- Deoxyinosine <=> Hypoxanthine. Deoxyinosine + Orthophosphate <=> Hypoxanthine + 2-Deoxy-D-ribose 1-phosphate (R02748, EC 2.4.2.1). Catalysed by purine-nucleoside phosphorylase: PNP.
- Adenine => 8-Hydroxyadenine. Adenine + NAD+ + H2O <=> 8-Hydroxyadenine + NADH + H+ (R12987, EC 1.17.1.4). Catalysed by xanthine dehydrogenase/oxidase: XDH.
- 8-Hydroxyadenine => 2,8-Dihydroxyadenine. 8-Hydroxyadenine + NAD+ + H2O <=> 2,8-Dihydroxyadenine + NADH + H+ (R12988, EC 1.17.1.4). Catalysed by xanthine dehydrogenase/oxidase: XDH.
- 8-Hydroxyadenine => 2,8-Dihydroxyadenine. 8-Hydroxyadenine + H2O + Oxygen <=> 2,8-Dihydroxyadenine + Hydrogen peroxide (R12990, EC 1.17.3.2). Catalysed by xanthine dehydrogenase/oxidase: XDH.
- Adenine => 8-Hydroxyadenine. Adenine + H2O + Oxygen <=> 8-Hydroxyadenine + Hydrogen peroxide (R12989, EC 1.17.3.2). Catalysed by xanthine dehydrogenase/oxidase: XDH.
- AMP <=> Adenine. AMP + Diphosphate <=> Adenine + 5-Phospho-alpha-D-ribose 1-diphosphate (R00190, EC 2.4.2.7). Catalysed by adenine phosphoribosyltransferase: APRT.
- Adenosine <=> AMP. ATP + Adenosine <=> ADP + AMP (R00185, EC 2.7.1.20). Catalysed by adenosine kinase: ADK (102435120).
- Adenosine <=> Adenine. Adenosine + Orthophosphate <=> Adenine + alpha-D-Ribose 1-phosphate (R01561, EC 2.4.2.1). Catalysed by purine-nucleoside phosphorylase: PNP; purine-nucleoside/S-methyl-5'-thioadenosine phosphorylase / adenosine deaminase: LACC1.
- Xanthine => Xanthosine 5'-phosphate. Xanthosine 5'-phosphate + Diphosphate <=> Xanthine + 5-Phospho-alpha-D-ribose 1-diphosphate (R02142, EC 2.4.2.8). Catalysed by hypoxanthine phosphoribosyltransferase: HPRT1.
- Xanthosine 5'-phosphate => Xanthosine. Xanthosine 5'-phosphate + H2O <=> Xanthosine + Orthophosphate (R02719, EC 3.1.3.5). Catalysed by 5'-nucleotidase: NT5C2, 102427533, NT5C, 102430318, NT5C1A; 5'-nucleotidase: NT5E.
- Xanthosine <=> Xanthine. Xanthosine + Orthophosphate <=> Xanthine + alpha-D-Ribose 1-phosphate (R02297, EC 2.4.2.1). Catalysed by purine-nucleoside phosphorylase: PNP.
- ADP => AMP. ADP + H2O <=> AMP + Orthophosphate (R00122, EC 3.6.1.5). Catalysed by apyrase: ENTPD1 (102437086), ENTPD3 (102442174).
- P1,P4-Bis(5'-adenosyl)tetraphosphate => ATP. P1,P4-Bis(5'-adenosyl)tetraphosphate + H2O <=> ATP + AMP (R00184, EC 3.6.1.17). Catalysed by bis(5'-nucleosidyl)-tetraphosphatase: NUDT2 (102429432).
- ATP => ADP. ATP + H2O <=> ADP + Orthophosphate (R00086, EC 3.6.1.15, 3.6.1.5). Catalysed by apyrase: ENTPD1, ENTPD3; nucleoside-triphosphatase: NTPCR (102426154).
- ATP => AMP. ATP + H2O <=> AMP + Diphosphate (R00087, EC 3.6.1.9). Catalysed by ectonucleotide pyrophosphatase/phosphodiesterase family member 1/3: ENPP1 (102427592), ENPP3 (102442736).
- ATP => 3',5'-Cyclic AMP. ATP <=> 3',5'-Cyclic AMP + Diphosphate (R00089, EC 4.6.1.1). Catalysed by adenylate cyclase 2: ADCY2 (102430354); adenylate cyclase 3: ADCY3 (102442682); adenylate cyclase 4: ADCY4 (102417969); adenylate cyclase 5: ADCY5 (102425254); adenylate cyclase 6: ADCY6 (102433159); adenylate cyclase 8: ADCY8 (102423495); adenylate cyclase 9: ADCY9 (102422477); adenylate cyclase 10: ADCY10 (102420579).
- 3',5'-Cyclic AMP => AMP. 3',5'-Cyclic AMP + H2O <=> AMP (R00191, EC 3.1.4.17, 3.1.4.53). Catalysed by cAMP-specific phosphodiesterase 4: PDE4D (102417220), PDE4B (102418757), PDE4C (102430661), PDE4A (102433009); cGMP-inhibited 3',5'-cyclic phosphodiesterase B: PDE3B (102431150); dual 3',5'-cyclic-AMP and -GMP phosphodiesterase 11: PDE11A (102436727); calcium/calmodulin-dependent 3',5'-cyclic nucleotide phosphodiesterase: PDE1A (102427182), PDE1C (102431768), PDE1B (102439889); cGMP-dependent 3',5'-cyclic phosphodiesterase: PDE2A (102437721); high affinity cAMP-specific 3',5'-cyclic phosphodiesterase 7: PDE7B (102418516), PDE7A (102421883); high affinity cAMP-specific and IBMX-insensitive 3',5'-cyclic phosphodiesterase 8: 102428868, PDE8B (102430775), 102438722, 102439181; cAMP and cAMP-inhibited cGMP 3',5'-cyclic phosphodiesterase 10: PDE10A (102417131); cGMP-inhibited 3',5'-cyclic phosphodiesterase A: PDE3A (102442246).
- GMP => IMP. IMP + Ammonia + NADP+ <=> GMP + NADPH + H+ (R01134, EC 1.7.1.7). Catalysed by GMP reductase: GMPR2 (102421427), GMPR (102437195).
- Guanine => GMP. GMP + Diphosphate <=> Guanine + 5-Phospho-alpha-D-ribose 1-diphosphate (R01229, EC 2.4.2.8). Catalysed by hypoxanthine phosphoribosyltransferase: HPRT1.
- GDP => GMP. GDP + H2O <=> GMP + Orthophosphate (R00328, EC 3.6.1.5, 3.6.1.6). Catalysed by apyrase: ENTPD1, ENTPD3; ectonucleoside triphosphate diphosphohydrolase 5/6: ENTPD5 (102419532), ENTPD6 (102432978); ectonucleoside triphosphate diphosphohydrolase 4: ENTPD4 (102425478).
- dGTP => dGMP. dGTP + H2O <=> dGMP + Diphosphate (R01855, EC 3.6.1.-). Catalysed by XTP/dITP diphosphohydrolase: ITPA (102435752).
- dGMP <=> Deoxyguanosine. dGMP + H2O <=> Deoxyguanosine + Orthophosphate (R01968, EC 3.1.3.5, 3.1.3.89). Catalysed by 5'-nucleotidase: NT5C2, 102427533, NT5C, 102430318, NT5C1A; 5'-deoxynucleotidase: HDDC2; 5'-nucleotidase: NT5E.
- Deoxyguanosine <=> dGMP. ATP + Deoxyguanosine <=> ADP + dGMP (R01967, EC 2.7.1.113). Catalysed by deoxycitidine/deoxyadenosine/deoxyguanosine kinase: DCK; deoxyguanosine kinase: DGUOK (102424325).
- dGMP <=> dGDP. ATP + dGMP <=> ADP + dGDP (R02090, EC 2.7.4.8). Catalysed by guanylate kinase: GUK1.
- N6-Succino-2-amino-2'-deoxyadenylate => dZMP. N6-Succino-2-amino-2'-deoxyadenylate <=> dZMP + Fumarate (R12851, EC 4.3.2.2). Catalysed by adenylosuccinate lyase: ADSL.
- dZMP => dZDP. dZMP + ATP <=> dZDP + ADP (R12852, EC 2.7.4.8). Catalysed by guanylate kinase: GUK1.
- dZDP => dZTP. dZDP + ATP <=> dZTP + ADP (R12853, EC 2.7.4.6). Catalysed by nucleoside-diphosphate kinase: NME4, 102421724, NME7, 102433716, NME3, 106699533.
- Deoxyguanosine <=> Guanine. Deoxyguanosine + Orthophosphate <=> Guanine + 2-Deoxy-D-ribose 1-phosphate (R01969, EC 2.4.2.1). Catalysed by purine-nucleoside phosphorylase: PNP.
- GTP => GDP. GTP + H2O <=> GDP + Orthophosphate (R00335, EC 3.6.1.5). Catalysed by apyrase: ENTPD1, ENTPD3.
- GTP => GMP. GTP + H2O <=> GMP + Diphosphate (R00426, EC 3.6.1.9). Catalysed by ectonucleotide pyrophosphatase/phosphodiesterase family member 1/3: ENPP1, ENPP3.
- Guanosine 3'-diphosphate 5'-triphosphate <=> Guanosine 3',5'-bis(diphosphate). Guanosine 3'-diphosphate 5'-triphosphate + H2O <=> Guanosine 3',5'-bis(diphosphate) + Orthophosphate (R03409, EC 3.6.1.11). Catalysed by exopolyphosphatase: PRUNE1 (102443118).
- Guanosine 3',5'-bis(diphosphate) <=> GDP. Guanosine 3',5'-bis(diphosphate) + H2O <=> GDP + Diphosphate (R00336, EC 3.1.7.2). Catalysed by guanosine-3',5'-bis(diphosphate) 3'-pyrophosphohydrolase: HDDC3 (102429689).
- GTP => 3',5'-Cyclic GMP. GTP <=> 3',5'-Cyclic GMP + Diphosphate (R00434, EC 4.6.1.1, 4.6.1.2). Catalysed by adenylate cyclase 2: ADCY2; adenylate cyclase 3: ADCY3; adenylate cyclase 4: ADCY4; adenylate cyclase 5: ADCY5; adenylate cyclase 6: ADCY6; adenylate cyclase 8: ADCY8; adenylate cyclase 9: ADCY9; adenylate cyclase 10: ADCY10; guanylate cyclase soluble subunit alpha: GUCY1A1 (102417646), GUCY1A2 (102429123); guanylate cyclase soluble subunit beta: 102428541, GUCY1B1 (102442918); heat-stable enterotoxin receptor: GUCY2C (102435698); guanylate cyclase 2D/E: 102430842, GUCY2D (102435067); guanylate cyclase 2F: GUCY2F (102418083); atrial natriuretic peptide receptor 1: NPR1 (102439662); atrial natriuretic peptide receptor 2: NPR2 (102425391); guanylate cyclase 2G: 102441815.
- 3',5'-Cyclic GMP => GMP. 3',5'-Cyclic GMP + H2O <=> GMP (R01234, EC 3.1.4.17, 3.1.4.35). Catalysed by rod cGMP-specific 3',5'-cyclic phosphodiesterase subunit alpha: 102417793; cGMP-inhibited 3',5'-cyclic phosphodiesterase B: PDE3B; dual 3',5'-cyclic-AMP and -GMP phosphodiesterase 11: PDE11A; calcium/calmodulin-dependent 3',5'-cyclic nucleotide phosphodiesterase: PDE1A, PDE1C, PDE1B; cone cGMP-specific 3',5'-cyclic phosphodiesterase subunit alpha': PDE6C (102442775); retinal rod rhodopsin-sensitive cGMP 3',5'-cyclic phosphodiesterase subunit delta: PDE6D (102429948); retinal rod rhodopsin-sensitive cGMP 3',5'-cyclic phosphodiesterase subunit gamma: PDE6G (106695596); retinal cone rhodopsin-sensitive cGMP 3',5'-cyclic phosphodiesterase subunit gamma: PDE6H (102438472); high affinity cGMP-specific 3',5'-cyclic phosphodiesterase 9: PDE9A (102428654); cGMP-specific 3',5'-cyclic phosphodiesterase: 102430691; cGMP-dependent 3',5'-cyclic phosphodiesterase: PDE2A; cAMP and cAMP-inhibited cGMP 3',5'-cyclic phosphodiesterase 10: PDE10A; cGMP-inhibited 3',5'-cyclic phosphodiesterase A: PDE3A.
- GTP => P1,P4-Bis(5'-guanosyl) tetraphosphate. P1,P4-Bis(5'-guanosyl) tetraphosphate + H2O <=> GTP + GMP (R01232, EC 3.6.1.17). Catalysed by bis(5'-nucleosidyl)-tetraphosphatase: NUDT2.
- P1,P3-Bis(5'-adenosyl) triphosphate => ADP. P1,P3-Bis(5'-adenosyl) triphosphate + H2O <=> ADP + AMP (R00187, EC 3.6.1.29). Catalysed by bis(5'-adenosyl)-triphosphatase: 102421956, FHIT (102428370); ectonucleotide pyrophosphatase/phosphodiesterase family member 4: ENPP4 (102422507).
- ITP => IDP. ITP + H2O <=> IDP + Orthophosphate (R00719, EC 3.6.1.5). Catalysed by apyrase: ENTPD1, ENTPD3.
- IDP <=> ITP. ATP + IDP <=> ADP + ITP (R00722, EC 2.7.4.6). Catalysed by nucleoside-diphosphate kinase: NME4, 102421724, NME7, 102433716, NME3, 106699533; adenylate/nucleoside-diphosphate kinase: 102426895, AK9.
- ITP => IMP. ITP + H2O <=> IMP + Diphosphate (R00720, EC 3.6.1.66). Catalysed by XTP/dITP diphosphohydrolase: ITPA.
- IDP => IMP. IDP + H2O <=> IMP + Orthophosphate (R00961, EC 3.6.1.5, 3.6.1.6, 3.6.1.64). Catalysed by apyrase: ENTPD1, ENTPD3; ectonucleoside triphosphate diphosphohydrolase 5/6: ENTPD5, ENTPD6; ectonucleoside triphosphate diphosphohydrolase 4: ENTPD4; U8 snoRNA-decapping enzyme: NUDT16 (102437955).
- ADP-ribose => D-Ribose 5-phosphate. ADP-ribose + H2O <=> AMP + D-Ribose 5-phosphate (R01054, EC 3.6.1.13, 3.6.1.53). Catalysed by manganese-dependent ADP-ribose/CDP-alcohol diphosphatase: ADPRM (102438238); ADP-ribose diphosphatase / 8-oxo-dGDP phosphatase / ADP-D-ribose pyrophosphorylase: NUDT5 (102418798); ADP-ribose diphosphatase: NUDT9 (102441479).
- alpha-D-Ribose 1-phosphate <=> D-Ribose 5-phosphate (R01057, EC 5.4.2.2, 5.4.2.7). Catalysed by phosphoglucomutase: PGM1 (102440695); phosphoglucomutase / phosphopentomutase: PGM2 (102425236).
- P1,P4-Bis(5'-xanthosyl) tetraphosphate => XTP. P1,P4-Bis(5'-xanthosyl) tetraphosphate + H2O <=> XTP + Xanthosine 5'-phosphate (R02805, EC 3.6.1.17). Catalysed by bis(5'-nucleosidyl)-tetraphosphatase: NUDT2.
- XTP => Xanthosine 5'-phosphate. XTP + H2O <=> Xanthosine 5'-phosphate + Diphosphate (R02720, EC 3.6.1.66). Catalysed by XTP/dITP diphosphohydrolase: ITPA.
- dIDP <=> dITP. ATP + dIDP <=> ADP + dITP (R03530, EC 2.7.4.6). Catalysed by nucleoside-diphosphate kinase: NME4, 102421724, NME7, 102433716, NME3, 106699533; adenylate/nucleoside-diphosphate kinase: 102426895, AK9.
- dITP => 2'-Deoxyinosine 5'-phosphate. dITP + H2O <=> 2'-Deoxyinosine 5'-phosphate + Diphosphate (R03531, EC 3.6.1.66). Catalysed by XTP/dITP diphosphohydrolase: ITPA.
- dIDP => 2'-Deoxyinosine 5'-phosphate. dIDP + H2O <=> 2'-Deoxyinosine 5'-phosphate + Orthophosphate (R10235, EC 3.6.1.64). Catalysed by U8 snoRNA-decapping enzyme: NUDT16.
- Sulfate => Adenylyl sulfate. ATP + Sulfate <=> Diphosphate + Adenylyl sulfate (R00529, EC 2.7.7.4). Catalysed by 3'-phosphoadenosine 5'-phosphosulfate synthase: PAPSS2 (102433995), PAPSS1 (102440925).
- Adenylyl sulfate => 3'-Phosphoadenylyl sulfate. ATP + Adenylyl sulfate <=> ADP + 3'-Phosphoadenylyl sulfate (R00509, EC 2.7.1.25). Catalysed by 3'-phosphoadenosine 5'-phosphosulfate synthase: PAPSS2, PAPSS1.

Compounds on the reference map, across all species:
ATP; ADP; CO2; Ammonia; AMP; GDP; Glycine; DNA; GTP; RNA; Glyoxylate; 3'-Phosphoadenylyl sulfate; Adenosine 3',5'-bisphosphate; Sulfate; L-Glutamine; ITP; Urea; IDP; D-Ribose 5-phosphate; 5-Phospho-alpha-D-ribose 1-diphosphate; IMP; dATP; GMP; Adenine; Carbamoyl phosphate; dADP; Oxalate; Adenosine; Adenylyl sulfate; Guanine; Hypoxanthine; dGTP; HCO3-; Inosine; ADP-ribose; Deoxyguanosine; dAMP; dGDP; dGMP; Urate; Xanthine; Guanosine; Allantoate; Deoxyadenosine; 3',5'-Cyclic AMP; (S)-Ureidoglycolate; alpha-D-Ribose 1-phosphate; Xanthosine 5'-phosphate; XTP; Oxalureate; 3',5'-Cyclic GMP; Guanosine 3',5'-bis(diphosphate); P1,P4-Bis(5'-adenosyl)tetraphosphate; P1,P4-Bis(5'-guanosyl) tetraphosphate; dIDP; dITP; 3'-AMP; Oxamate; Xanthosine; (S)-Ureidoglycine; (R)(-)-Allantoin; (S)-Allantoin; 2',3'-Cyclic AMP; N-Formiminoglycine; 5-Phosphoribosylamine; Aminoimidazole ribotide; Adenosine tetraphosphate; Inosine 5'-tetraphosphate; N6-(1,2-Dicarboxyethyl)-AMP; 5'-Phosphoribosylglycinamide; 5-Amino-4-imidazolecarboxyamide; 5'-Phosphoribosyl-N-formylglycinamide; P1,P4-Bis(5'-xanthosyl) tetraphosphate; Guanosine 3'-diphosphate 5'-triphosphate; 2-(Formamido)-N1-(5'-phosphoribosyl)acetamidine; 1-(5'-Phosphoribosyl)-5-amino-4-imidazolecarboxamide; 1-(5'-Phosphoribosyl)-5-formamido-4-imidazolecarboxamide; 1-(5-Phospho-D-ribosyl)-5-amino-4-imidazolecarboxylate; 1-(5'-Phosphoribosyl)-5-amino-4-(N-succinocarboxamide)-imidazole; 5-Aminoimidazole; Deoxyinosine; Urate-3-ribonucleoside; 5-Ureido-4-imidazole carboxylate; 5-Amino-4-imidazole carboxylate; Acetyl adenylate; Guanosine 3'-phosphate; 2',3'-Cyclic GMP; Imidazolone; 2'-Deoxyinosine 5'-phosphate; P1,P3-Bis(5'-adenosyl) triphosphate; 5'-Benzoylphosphoadenosine; 5'-Butyrylphosphoinosine; 5-Hydroxyisourate; 5-Hydroxy-2-oxo-4-ureido-2,5-dihydro-1H-imidazole-5-carboxylate; 5-Carboxyamino-1-(5-phospho-D-ribosyl)imidazole; N6-Succino-2-amino-2'-deoxyadenylate; dZMP; dZDP; dZTP; 8-Hydroxyadenine; 2,8-Dihydroxyadenine

The pathway described above: Purine metabolism - Myotis lucifugus (little brown bat)
KEGG pathway mlf00230
Class: Metabolism > Nucleotide metabolism

Modules complete in this genome:
- De novo purine biosynthesis, PRPP + glutamine => IMP (M00048)
- Adenine ribonucleotide biosynthesis, IMP => ADP,ATP (M00049)
- Guanine ribonucleotide biosynthesis, IMP => GDP,GTP (M00050)
- Deoxyribonucleotide biosynthesis, ADP/GDP/CDP/UDP => dATP/dGTP/dCTP/dUTP (M00053)
- PRPP biosynthesis, ribose-5P => PRPP (M00005)
- Guanine ribonucleotide degradation, GMP => Urate (M00959)
- Adenine ribonucleotide degradation, AMP => Urate (M00958)

Related pathways:
- Pentose phosphate pathway; Arginine biosynthesis; Alanine, aspartate and glutamate metabolism; Glycine, serine and threonine metabolism; Histidine metabolism; Glyoxylate and dicarboxylate metabolism; Thiamine metabolism; Riboflavin metabolism; Folate biosynthesis
